Organism: Streptomyces griseoloalbus. Proteins placed by automatic annotation (unreviewed entries).

Sub-pathway: heme O from protoheme
Step 1 of 1: heme o synthase (EC 2.5.1.141). Genes: ctaB (FHS32_003580, A0A7W8BSJ5)
  heme b + (2E,6E)-farnesyl diphosphate + H2O = Fe(II)-heme o + diphosphate [RHEA:28070]

Pathway: heme O biosynthesis (porphyrin-containing compound metabolism) in Streptomyces griseoloalbus.
